L-arginine degradation via ADI pathway in Pseudovibrio denitrificans

Class: Amino-acid degradation. Proteins placed by automatic annotation (unreviewed entries).

Sub-pathway: carbamoyl phosphate from L-arginine
Step 1 of 2: arginine deiminase (EC 3.5.3.6). Genes: arcA (SAMN05444141_10647, A0A1I7CJS7)
  L-arginine + H2O = L-citrulline + NH4(+) [RHEA:19597]
